# Mycobacteroides abscessus FLAC045

Carbohydrate-active enzymes of this genome, by CAZy family (locus or protein name [GenBank protein]).
Taxonomy ID: 36809
Lineage: cellular organisms; Bacteria; Bacillati; Actinomycetota; Actinomycetes; Mycobacteriales; Mycobacteriaceae; Mycobacteroides
Glycoside Hydrolases (GH) in 31 proteins; GlycosylTransferases (GT) in 44 proteins; Carbohydrate Esterases (CE) in 17 proteins; Carbohydrate-Binding Modules (CBM) in 5 proteins

GH1 (1): A3O03_17560 [AMU61688.1]
GH3 (1): A3O03_24200 [AMU62849.1]
GH6 (1): A3O03_25780 [AMU63135.1]
GH13 (2): A3O03_07580 [AMU63425.1]; A3O03_08080 [AMU60089.1]
GH15 (2): A3O03_03605 [AMU63321.1]; A3O03_08470 [AMU60155.1]
GH16 (2): A3O03_25580 [AMU63099.1]; A3O03_09255 [AMU60292.1]
GH19 (1): A3O03_09105 [AMU60267.1]
GH23 (1): A3O03_24040 [AMU62819.1]
GH27 (1): A3O03_23240 [AMU62679.1]
GH38 (1): A3O03_22795 [AMU62597.1]
GH57 (1): A3O03_18520 [AMU61857.1]
GH63 (1): A3O03_26115 [AMU63193.1]
GH76 (1): A3O03_23000 [AMU62633.1]
GH183 (3): A3O03_18980 [AMU61940.1]; A3O03_02250 [AMU63270.1]; A3O03_00080 [AMU58738.1]
GH184 (1): A3O03_02400 [AMU59139.1]
GHnc (9): A3O03_22050 [AMU62467.1]; A3O03_06095 [AMU63380.1]; A3O03_07070 [AMU59926.1]; A3O03_04865 [AMU59548.1]; A3O03_15545 [AMU61351.1]; A3O03_08250 [AMU60117.1]; A3O03_07800 [AMU60046.1]; A3O03_25800 [AMU63138.1]; A3O03_25890 [AMU63154.1]
GT1 (7): A3O03_22185 [AMU62491.1]; A3O03_25315 [AMU63054.1]; A3O03_25355 [AMU63059.1]; A3O03_22210 [AMU63781.1]; A3O03_22170 [AMU62488.1]; A3O03_25360 [AMU63060.1]; A3O03_16905 [AMU61576.1]
GT2 (7): A3O03_19660 [AMU63716.1]; A3O03_20810 [AMU62262.1]; A3O03_01045 [AMU58905.1]; A3O03_11095 [AMU60614.1]; A3O03_05005 [AMU59574.1]; A3O03_03250 [AMU59273.1]; A3O03_00885 [AMU58876.1]
GT4 (11): A3O03_24310 [AMU62868.1]; A3O03_21945 [AMU62450.1]; A3O03_07010 [AMU63408.1]; A3O03_09985 [AMU60418.1]; A3O03_05445 [AMU59650.1]; A3O03_21330 [AMU62347.1]; A3O03_18525 [AMU61858.1]; A3O03_05425 [AMU59646.1]; A3O03_10970 [AMU60594.1]; A3O03_14510 [AMU61203.1]; A3O03_05450 [AMU59651.1]
GT20 (1): A3O03_22380 [AMU62524.1]
GT28 (1): A3O03_10135 [AMU63484.1]
GT35 (2): A3O03_07585 [AMU60008.1]; A3O03_09325 [AMU60306.1]
GT39 (1): A3O03_05885 [AMU59726.1]
GT51 (2): A3O03_26020 [AMU63178.1]; A3O03_02645 [AMU59177.1]
GT53 (3): A3O03_00955 [AMU58889.1]; A3O03_00975 [AMU58893.1]; A3O03_00960 [AMU58890.1]
GT81 (1): A3O03_06985 [AMU59911.1]
GT85 (1): A3O03_00980 [AMU58894.1]
GT87 (4): A3O03_10030 [AMU60426.1]; A3O03_06780 [AMU59876.1]; A3O03_00510 [AMU58809.1]; A3O03_01955 [AMU59064.1]
GT89 (1): A3O03_00900 [AMU58879.1]
GT119 (2): A3O03_10130 [AMU60444.1]; A3O03_00185 [AMU58753.1]
CE1 (4): A3O03_00910 [AMU58881.1]; A3O03_00905 [AMU58880.1]; A3O03_00915 [AMU58882.1]; A3O03_08150 [AMU60100.1]
CE4 (3): A3O03_16320 [AMU61473.1]; A3O03_06485 [AMU59829.1]; A3O03_03000 [AMU59233.1]
CE5 (6): A3O03_23635 [AMU62744.1]; A3O03_20485 [AMU62200.1]; A3O03_20470 [AMU62197.1]; A3O03_20480 [AMU62199.1]; A3O03_20705 [AMU62242.1]; A3O03_17980 [AMU61761.1]
CE9 (1): A3O03_02330 [AMU59129.1]
CE14 (3): A3O03_21740 [AMU62415.1]; A3O03_06835 [AMU59886.1]; A3O03_06305 [AMU59797.1]
CBM2 (1): A3O03_12725 [AMU60908.1]
CBM48+GH13 (2): A3O03_07575 [AMU63426.1]; A3O03_13465 [AMU61023.1]
CBM50 (1): A3O03_11895 [AMU60759.1]
CBM50+CBM50 (1): A3O03_25895 [AMU63155.1]